gluconeogenesis I

Organism: Synechococcus elongatus PCC 7942
Source: SynelCyc 26.5
This pathway was predicted computationally in this organism.

Identifier: GLUCONEO-PWY
Pathway class: Gluconeogenesis
Evidence: computational

Reaction steps:
1. (S)-malate + NAD+ => H+ + oxaloacetate + NADH (EC 1.1.1.37; MALATE-DEH-RXN)
   no enzyme is linked to this step in the database
2. oxaloacetate + ATP => CO2 + phosphoenolpyruvate + ADP (EC 4.1.1.49; PEPCARBOXYKIN-RXN)
   no enzyme is linked to this step in the database
3. NAD+ + (S)-malate => NADH + CO2 + pyruvate (EC 1.1.1.38, 1.1.1.39; 1.1.1.39-RXN)
   enzyme: Malate dehydrogenase (oxaloacetate decarboxylating), encoded by maeA (SYNPCC7942_1297)
4. NADP+ + (S)-malate => NADPH + CO2 + pyruvate (EC 1.1.1.40; MALIC-NADP-RXN)
   enzyme: malate dehydrogenase, encoded by maeA (SYNPCC7942_1297); evidence: computational, PMID 15189570
5. H2O + pyruvate + ATP => 2 H+ + phosphate + phosphoenolpyruvate + AMP (EC 2.7.9.2; PEPSYNTH-RXN)
   enzyme: phosphoenolpyruvate synthase, encoded by ppsA (SYNPCC7942_0781)
   follows step 3
6. phosphoenolpyruvate + H2O <=> 2-phospho-D-glycerate (EC 4.2.1.11; 2PGADEHYDRAT-RXN)
   enzyme: enolase, encoded by eno (SYNPCC7942_0639); located in cytosol, extracellular space
   follows step 2
7. 2-phospho-D-glycerate <=> 3-phospho-D-glycerate (EC 5.4.2.12; 3PGAREARR-RXN)
   enzyme: phosphoglycerate mutase, 2,3-bisphosphoglycerate-independent, encoded by pgmM (SYNPCC7942_0469); located in cytosol
   enzyme: phosphoglycerate mutase, encoded by pgam3 (SYNPCC7942_2078), pgam2 (SYNPCC7942_1516), pgam1 (SYNPCC7942_0485)
8. 3-phospho-D-glycerate + ATP <=> 1,3-bisphospho-D-glycerate + ADP (EC 2.7.2.3; PHOSGLYPHOS-RXN)
   enzyme: Phosphoglycerate kinase, encoded by pgk (SYNPCC7942_1116); located in cytosol
9. H+ + 1,3-bisphospho-D-glycerate + NADH <=> D-glyceraldehyde 3-phosphate + phosphate + NAD+ (EC 1.2.1.12; GAPOXNPHOSPHN-RXN)
   enzyme: glyceraldehyde-3-phosphate dehydrogenase, encoded by gap3 (SYNPCC7942_1939)
   enzyme: glyceraldehyde-3-phosphate dehydrogenase, encoded by gap1 (SYNPCC7942_0245); evidence: computational, PMID 15315233
10. glycerone phosphate <=> D-glyceraldehyde 3-phosphate (EC 5.3.1.1; TRIOSEPISOMERIZATION-RXN)
   enzyme: triosephosphate isomerase, encoded by tpiA (SYNPCC7942_1261); located in cytosol
   follows step 11
11. glycerone phosphate + D-glyceraldehyde 3-phosphate <=> fructose 1,6-bisphosphate (EC 4.1.2.13; F16ALDOLASE-RXN)
   enzyme: fructose-bisphosphate aldolase, encoded by cbbA (SYNPCC7942_1443)
   follows step 9
12. fructose 1,6-bisphosphate + H2O => β-D-fructofuranose 6-phosphate + phosphate (EC 3.1.3.11; F16BDEPHOS-RXN)
   enzyme: fructose-1,6-bisphosphatase, encoded by fbpI (SYNPCC7942_0505); inhibited by AMP; Km fructose 1,6-bisphosphate 52 µM; evidence: experimental, PMID 8837735, 11223530
   enzyme: fructose-1,6-bisphosphatase, encoded by fbp (SYNPCC7942_2335); Km fructose 1,6-bisphosphate 25 µM; evidence: experimental, PMID 8837735
13. β-D-fructofuranose 6-phosphate <=> D-glucopyranose 6-phosphate (EC 5.3.1.9; PGLUCISOM-RXN)
   enzyme: Glucose-6-phosphate isomerase, encoded by pgi (SYNPCC7942_2029); located in cytosol

Genes (15): maeA, ppsA, eno, pgmM, pgam3, pgam2, pgam1, pgk, gap3, gap1, tpiA, cbbA, fbpI, fbp, pgi
